Pathway: Chlorocyclohexane and chlorobenzene degradation - Melaminivora suipulveris
KEGG pathway mela00361
Organism: Melaminivora suipulveris (Prokaryotes > Bacteria > Betaproteobacteria > Melaminivora)
Genes are placed on KEGG's reference pathway by orthology. The organism may not use every step.
Class: Metabolism > Xenobiotics biodegradation and metabolism

Benzene degradation, benzene => catechol (module M00548, complete in this genome):
Step 1: Benzene => Phenol. Benzene + Oxygen + NADH + H+ <=> Phenol + NAD+ + H2O (R10042, EC 1.14.13.244). Catalysed by phenol/toluene 2-monooxygenase (NADH) P3/A3: C6568_07895; phenol/toluene 2-monooxygenase (NADH) P1/A1: C6568_07905; phenol/toluene 2-monooxygenase (NADH) P2/A2: C6568_07900; phenol/toluene 2-monooxygenase (NADH) P4/A4: C6568_07890; phenol/toluene 2-monooxygenase (NADH) P5/A5: C6568_07885; phenol/toluene 2-monooxygenase (NADH) P0/A0: C6568_07910.
Step 2: Phenol => Catechol. Phenol + Oxygen + NADH + H+ <=> Catechol + NAD+ + H2O (R10043, EC 1.14.13.244). Catalysed by phenol/toluene 2-monooxygenase (NADH) P3/A3: C6568_07895; phenol/toluene 2-monooxygenase (NADH) P1/A1: C6568_07905; phenol/toluene 2-monooxygenase (NADH) P2/A2: C6568_07900; phenol/toluene 2-monooxygenase (NADH) P4/A4: C6568_07890; phenol/toluene 2-monooxygenase (NADH) P5/A5: C6568_07885; phenol/toluene 2-monooxygenase (NADH) P0/A0: C6568_07910.

Further reactions:
  1,3,4,6-Tetrachloro-1,4-cyclohexadiene => 2,4,5-Trichloro-2,5-cyclohexadiene-1-ol. 1,3,4,6-Tetrachloro-1,4-cyclohexadiene + H2O <=> 2,4,5-Trichloro-2,5-cyclohexadiene-1-ol + Hydrochloric acid (R05369, EC 3.8.1.5). Catalysed by haloalkane dehalogenase: C6568_01500.
  2,4,5-Trichloro-2,5-cyclohexadiene-1-ol => 2,5-Dichloro-2,5-cyclohexadiene-1,4-diol. 2,4,5-Trichloro-2,5-cyclohexadiene-1-ol + H2O <=> 2,5-Dichloro-2,5-cyclohexadiene-1,4-diol + Hydrochloric acid (R05370, EC 3.8.1.5). Catalysed by haloalkane dehalogenase: C6568_01500.
  2,5-Dichloro-carboxymethylenebut-2-en-4-olide => 2,5-Dichloro-4-oxohex-2-enedioate. 2,5-Dichloro-carboxymethylenebut-2-en-4-olide + H2O <=> 2,5-Dichloro-4-oxohex-2-enedioate (R06835, EC 3.1.1.45). Catalysed by carboxymethylenebutenolidase: C6568_03460, C6568_07710.
  cis-2-Chloro-4-carboxymethylenebut-2-en-1,4-olide => 2-Chloromaleylacetate. cis-2-Chloro-4-carboxymethylenebut-2-en-1,4-olide + H2O <=> 2-Chloromaleylacetate (R05511, EC 3.1.1.45). Catalysed by carboxymethylenebutenolidase: C6568_03460, C6568_07710.
  trans-4-Carboxymethylenebut-2-en-4-olide => 2-Maleylacetate. trans-4-Carboxymethylenebut-2-en-4-olide + H2O <=> 2-Maleylacetate (R06838, EC 3.1.1.45). Catalysed by carboxymethylenebutenolidase: C6568_03460, C6568_07710.
  cis-4-Carboxymethylenebut-2-en-4-olide => 2-Maleylacetate. cis-4-Carboxymethylenebut-2-en-4-olide + H2O <=> 2-Maleylacetate (R03893, EC 3.1.1.45). Catalysed by carboxymethylenebutenolidase: C6568_03460, C6568_07710.
  Protoanemonin => cis-Acetylacrylate. Protoanemonin + H2O <=> cis-Acetylacrylate (R05510, EC 3.1.1.45). Catalysed by carboxymethylenebutenolidase: C6568_03460, C6568_07710.
  4-Chlorocatechol => 5-Chloro-2-hydroxymuconic semialdehyde. 4-Chlorocatechol + Oxygen <=> 5-Chloro-2-hydroxymuconic semialdehyde (R05406, EC 1.13.11.2). Catalysed by catechol 2,3-dioxygenase: C6568_07875.
  beta-1,2,3,4,5,6-Hexachlorocyclohexane => beta-2,3,4,5,6-Pentachlorocyclohexanol. beta-1,2,3,4,5,6-Hexachlorocyclohexane + H2O <=> beta-2,3,4,5,6-Pentachlorocyclohexanol + Hydrochloric acid (R07669, EC 3.8.1.5). Catalysed by haloalkane dehalogenase: C6568_01500.
  beta-2,3,4,5,6-Pentachlorocyclohexanol => beta-2,3,5,6-Tetrachloro-1,4-cyclohexanediol. beta-2,3,4,5,6-Pentachlorocyclohexanol + H2O <=> beta-2,3,5,6-Tetrachloro-1,4-cyclohexanediol + Hydrochloric acid (R07670, EC 3.8.1.5). Catalysed by haloalkane dehalogenase: C6568_01500.
  2,3,5-Trichlorodienelactone => 2,3,5-Trichloromaleylacetate. 2,3,5-Trichlorodienelactone + H2O <=> 2,3,5-Trichloromaleylacetate (R09136, EC 3.1.1.45). Catalysed by carboxymethylenebutenolidase: C6568_03460, C6568_07710.

Modules complete in this genome:
  Benzene degradation, benzene => catechol (M00548)
